A KEGG organism pathway
Organism: Diaphorobacter limosus (Prokaryotes > Bacteria > Betaproteobacteria > Diaphorobacter)
Projected from a reference pathway through KEGG orthologs, so not all of it need apply to this organism.

## Reactions
- L-Formylkynurenine => L-Kynurenine. L-Formylkynurenine + H2O <=> Formate + L-Kynurenine (R01959, EC 3.5.1.9). Catalysed by arylformamidase: kynB (P4826_07050).
- L-Tryptophan => Indole. L-Tryptophan + H2O <=> Indole + Pyruvate + Ammonia (R00673, EC 4.1.99.1). Catalysed by tryptophanase: P4826_07445.
- 3-Hydroxyanthranilate => Cinnavalininate. 2 3-Hydroxyanthranilate + 4 Oxygen <=> Cinnavalininate + 2 Superoxide + 2 Hydrogen peroxide + 2 H+ (R02670, EC 1.11.1.6). Catalysed by catalase: P4826_09820, P4826_13440.
- Indole-3-acetaldehyde => Indole-3-acetate. Indole-3-acetaldehyde + NAD+ + H2O <=> Indole-3-acetate + NADH + H+ (R02678, EC 1.2.1.3). Catalysed by aldehyde dehydrogenase (NAD+): P4826_05330.
- (Indol-3-yl)acetamide => Indole-3-acetate. (Indol-3-yl)acetamide + H2O <=> Indole-3-acetate + Ammonia (R03096, EC 3.5.1.4). Catalysed by amidase: P4826_01935.
- Formylanthranilate => Anthranilate. Formylanthranilate + H2O <=> Formate + Anthranilate (R00988, EC 3.5.1.9). Catalysed by arylformamidase: kynB.
- 2-Oxoadipate => Glutaryl-CoA. 2-Oxoadipate + CoA + NAD+ <=> Glutaryl-CoA + CO2 + NADH + H+ (R01933, EC 1.2.1.-). Catalysed by dihydrolipoyl dehydrogenase: lpdA (P4826_06190), lpdA (P4826_14040), lpdA (P4826_15450); 2-oxoglutarate dehydrogenase E2 component (dihydrolipoamide succinyltransferase): odhB (P4826_06195).
- Glutaryl-CoA => Crotonoyl-CoA. Glutaryl-CoA + Electron-transferring flavoprotein <=> Crotonoyl-CoA + Reduced electron-transferring flavoprotein + CO2 (R02488, EC 1.3.8.6). Catalysed by glutaryl-CoA dehydrogenase: P4826_06910.
- Crotonoyl-CoA => (S)-3-Hydroxybutanoyl-CoA. (S)-3-Hydroxybutanoyl-CoA <=> Crotonoyl-CoA + H2O (R03026, EC 4.2.1.17). Catalysed by enoyl-CoA hydratase: P4826_09125.
- Acetoacetyl-CoA => Acetyl-CoA. 2 Acetyl-CoA <=> CoA + Acetoacetyl-CoA (R00238, EC 2.3.1.9). Catalysed by acetyl-CoA C-acetyltransferase: P4826_04210, P4826_05615, bktB (P4826_05775), P4826_09950, P4826_12215.
- 5-Hydroxy-N-formylkynurenine => 5-Hydroxykynurenine. 5-Hydroxy-N-formylkynurenine + H2O <=> 5-Hydroxykynurenine + Formate (R04911, EC 3.5.1.9). Catalysed by arylformamidase: kynB.
- 5-Hydroxyindoleacetaldehyde => 5-Hydroxyindoleacetate. 5-Hydroxyindoleacetaldehyde + NAD+ + H2O <=> 5-Hydroxyindoleacetate + H+ + NADH (R04903, EC 1.2.1.3). Catalysed by aldehyde dehydrogenase (NAD+): P4826_05330.

This pathway is Tryptophan metabolism - Diaphorobacter limosus.
KEGG pathway dls00380
Class: Metabolism > Amino acid metabolism
